UMP biosynthesis via salvage pathway in Rodentibacter heidelbergensis

Class: Pyrimidine metabolism. Proteins placed by automatic annotation (unreviewed entries).

Sub-pathway: UMP from uridine
Step 1 of 1: uridine/cytidine kinase (EC 2.7.1.48). Genes: udk (BKK48_06445, A0A1V3I979)
  cytidine + ATP = CMP + ADP + H(+) [RHEA:24674]
  uridine + ATP = UMP + ADP + H(+) [RHEA:16825]

Sub-pathway: uracil from uridine (phosphorylase route)
Step 1 of 1: uridine phosphorylase (EC 2.4.2.3); pyrimidine-nucleoside phosphorylase (EC 2.4.2.2). Genes: BKK48_05370 (A0A1V3I9J7)
  uridine + phosphate = alpha-D-ribose 1-phosphate + uracil [RHEA:24388]

Sub-pathway: UMP from uracil
Step 1 of 1: uracil phosphoribosyltransferase (EC 2.4.2.9). Genes: upp (BKK48_03960, A0A1V3IAT6)
  UMP + diphosphate = 5-phospho-alpha-D-ribose 1-diphosphate + uracil [RHEA:13017]
